A KEGG organism pathway
Organism: Zerene cesonia (dogface butterfly) (Eukaryotes > Animals > Insects > Lepidoptera)
The steps and any description are KEGG's general ones. This genome's genes are matched to them by orthology.

[Genes]
Sptr (119840292): sepiapterin reductase [K00072; EC 1.1.1.153]
Dhpr (119832077): dihydropteridine reductase [K00357; EC 1.5.1.34]
ple (119835458): tyrosine 3-monooxygenase isoform X1 [K00501; EC 1.14.16.2]
Pi3K92E (119834797): phosphatidylinositol 4,5-bisphosphate 3-kinase catalytic subunit delta isoform [K00922; EC 2.7.1.153]
119828212: lipase 3-like [K01052; EC 3.1.1.13]
119828213: uncharacterized protein LOC119828213 [K01052; EC 3.1.1.13]
119830206: lipase 3-like [K01052; EC 3.1.1.13]
119830504: lipase 1-like [K01052; EC 3.1.1.13]
119830507: lipase 1-like [K01052; EC 3.1.1.13]
119830707: lipase 1-like [K01052; EC 3.1.1.13]
119831218: lipase 3-like [K01052; EC 3.1.1.13]
119831889: lipase 3-like [K01052; EC 3.1.1.13]
119837476: gastric triacylglycerol lipase-like [K01052; EC 3.1.1.13]
119838359: lipase 3-like [K01052; EC 3.1.1.13]
119839762: neuroendocrine convertase 1-like [K01359; EC 3.4.21.93]
Pu (119836129): GTP cyclohydrolase 1 isoform X1 [K01495; EC 3.5.4.16]
119831691: aromatic-L-amino-acid decarboxylase-like [K01593; EC 4.1.1.28, 4.1.1.105]
119832929: aromatic-L-amino-acid decarboxylase-like [K01593; EC 4.1.1.28, 4.1.1.105]
119838119: 3,4-dihydroxyphenylacetaldehyde synthase 2-like [K01593; EC 4.1.1.28, 4.1.1.105]
119839558: aromatic-L-amino-acid decarboxylase-like [K01593; EC 4.1.1.28, 4.1.1.105]
purple (119829519): 6-pyruvoyl tetrahydrobiopterin synthase isoform X1 [K01737; EC 4.2.3.12, 4.1.2.50]
Pi3K21B (119834537): phosphatidylinositol 3-kinase regulatory subunit gamma [K02649]
sgg (119832823): glycogen synthase kinase-3 beta-like [K03083; EC 2.7.11.26]
119831094: heat shock protein 68-like [K03283]
119836038: heat shock protein 68-like isoform X1 [K03283]
119836210: heat shock protein 68-like [K03283]
119836212: heat shock protein 68-like [K03283]
119837646: heat shock protein 68-like [K03283]
119838516: heat shock 70 kDa protein-like [K03283]
Hsc70-4 (119840567): heat shock 70 kDa protein cognate 4 [K03283]
119831370: endoplasmin-like [K04079]
Hsp83 (119837645): heat shock protein 83 [K04079]
119832813: dopamine D2-like receptor [K04145]
119832862: dopamine D2-like receptor [K04145]
NGR-A33 (119837717): tachykinin-like peptides receptor 86C [K04224]
NGR-A32 (119840466): tachykinin-like peptides receptor 86C [K04224]
NGR-A24 (119840546): tachykinin-like peptides receptor 99D isoform X1 [K04224]
Lgr1 (119838672): lutropin-choriogonadotropic hormone receptor isoform X1 [K04249]
Ggamma1 (119833783): guanine nucleotide-binding protein subunit gamma-1 [K04347]
Dsor1 (119839600): dual specificity mitogen-activated protein kinase kinase dSOR1 [K04368; EC 2.7.12.2]
rl (119835138): mitogen-activated protein kinase 1 [K04371; EC 2.7.11.24]
crc (119828359): activating transcription factor of chaperone isoform X1 [K04374]
hop (119831978): tyrosine-protein kinase hopscotch-like [K04447; EC 2.7.10.2]
Jra (119832097): transcription factor jun-D [K04448]
119832809: RAC serine/threonine-protein kinase-like [K04456; EC 2.7.11.1]
119832980: RAC serine/threonine-protein kinase-like [K04456; EC 2.7.11.1]
nej (119833395): CREB-binding protein [K04498; EC 2.3.1.48]
Med (119828966): mothers against decapentaplegic homolog 4 [K04501]
Galphao (119831909): guanine nucleotide-binding protein G(o) subunit alpha [K04534]
Gbeta13F (119837535): guanine nucleotide-binding protein G(I)/G(S)/G(T) subunit beta-1 [K04536]
Gbeta5 (119831961): guanine nucleotide-binding protein subunit beta-5 [K04539]
Ggamma30A (119832228): guanine nucleotide-binding protein subunit gamma-e [K04547]
Dh44-R2 (119832070): diuretic hormone receptor [K04578]
Galphas (119836894): guanine nucleotide-binding protein G(s) subunit alpha [K04632]
Galphaq (119838416): G protein alpha q subunit isoform X1 [K04634]
sax (119836939): activin receptor type-1 isoform X1 [K04675; EC 2.7.11.30]
SOCS2-12 (119832695): suppressor of cytokine signaling 2-like isoform X1 [K04695]
119837620: muscle calcium channel subunit alpha-1-like [K04851]
119837677: muscle calcium channel subunit alpha-1-like [K04851]
119832505: voltage-dependent T-type calcium channel subunit alpha-1G-like [K04854]
119832506: voltage-dependent T-type calcium channel subunit alpha-1H-like [K04854]
119832582: voltage-dependent T-type calcium channel subunit alpha-1G-like [K04854]
slo (119840438): calcium-activated potassium channel slowpoke isoform X1 [K04936]
119833577: transient receptor potential-gamma protein-like [K04967]
trp (119837481): transient receptor potential protein [K04967]
119833432: gamma-aminobutyric acid receptor alpha-like [K05175]
Lcch3 (119833430): gamma-aminobutyric acid receptor subunit beta-like [K05181]
119835422: gamma-aminobutyric acid receptor subunit beta-like isoform X1 [K05181]
rdl1 (119835660): gamma-aminobutyric acid receptor subunit beta-like [K05181]
119835554: glutamate receptor 1-like [K05199]
Nmdar1 (119829123): glutamate [NMDA] receptor subunit 1 isoform X1 [K05208]
Nmdar2 (119840653): glutamate receptor ionotropic, NMDA 2B [K05210]
119831487: uncharacterized protein LOC119831487 isoform X1 [K05213]
norpA (119832811): 1-phosphatidylinositol 4,5-bisphosphate phosphodiesterase isoform X1 [K05858; EC 3.1.4.11]
Plc21C (119834285): 1-phosphatidylinositol 4,5-bisphosphate phosphodiesterase classes I and II [K05858; EC 3.1.4.11]
CrebB (119835024): cyclic AMP response element-binding protein B isoform X1 [K05870]
HDAC1 (119840730): histone deacetylase HDAC1 [K06067; EC 3.5.1.98]
Hsl (119832926): hormone-sensitive lipase [K07188; EC 3.1.1.79]
SREBP (119833354): sterol regulatory element-binding protein 1 isoform X1 [K07197]
mTor (119839901): serine/threonine-protein kinase mTOR [K07203; EC 2.7.11.1]
TOR1 (119840316): serine/threonine-protein kinase Tor-like [K07203; EC 2.7.11.1]
119830140: tubulin beta chain-like [K07375]
119830145: tubulin beta-4B chain-like [K07375]
119830151: tubulin beta-4B chain [K07375]
119836940: tubulin beta chain-like [K07375]
119837207: tubulin beta-1 chain-like [K07375]
119837208: tubulin beta-1 chain [K07375]
119837584: tubulin beta chain [K07375]
119838510: tubulin beta chain-like [K07375]
119839270: tubulin beta chain-like [K07375]
rut (119834784): Ca(2+)/calmodulin-responsive adenylate cyclase isoform X1 [K08041; EC 4.6.1.1]
119840764: adenylate cyclase type 2-like [K08042; EC 4.6.1.1]
Ac3 (119834210): adenylate cyclase type 3 [K08043; EC 4.6.1.1]
119835849: adenylate cyclase type 6 [K08045; EC 4.6.1.1]
Adcy8 (119829857): adenylyl cyclase 78C [K08048; EC 4.6.1.1]
Ac13E (119833421): adenylate cyclase type 9 [K08049; EC 4.6.1.1]
kar (119833715): monocarboxylate transporter 10 [K08187]
Hr38 (119830649): probable nuclear hormone receptor HR38 [K08558]
CrebA (119833684): cyclic AMP response element-binding protein A [K09048]
119830002: GATA-binding factor A-like isoform X1 [K09183]
119828830: homeobox protein Nkx-2.4-like [K09342]
Lim3 (119828365): LIM/homeobox protein Lhx3 isoform X1 [K09374]
119835805: forkhead box protein L2-like [K09405]
cycD (119833216): G1/S-specific cyclin-D2-like [K10151]
Stat92E (119838494): signal transducer and activator of transcription 5B isoform X1 [K11224]
119830277: estradiol 17-beta-dehydrogenase 8-like [K13370; EC 1.1.1.62, 1.1.1.239]
119830278: estradiol 17-beta-dehydrogenase 8-like [K13370; EC 1.1.1.62, 1.1.1.239]
Duox (119830708): dual oxidase [K13411; EC 1.6.3.1, 1.11.1.-]
119838205: activin receptor type-2A-like [K13596; EC 2.7.11.30]
Snmp1 (119832802): sensory neuron membrane protein 1-like [K13885]
SCRB4 (119834250): protein peste-like [K13885]
dsb (119838105): scavenger receptor class B member 1 [K13885]
MED1 (119830722): mediator of RNA polymerase II transcription subunit 1 [K15144]
MED14 (119830372): mediator of RNA polymerase II transcription subunit 14 [K15156]
chico (119840245): insulin receptor substrate 1 isoform X1 [K16172]
grn (119831491): GATA-binding factor C-like isoform X1 [K17894]
Actbeta (119832909): inhibin beta chain-like [K22687]
Smox (119836411): mothers against decapentaplegic homolog 3 [K23605]

This pathway is map04900 - Zerene cesonia (dogface butterfly).
KEGG pathway zce04900
